Oxidative phosphorylation - Georgenia wutianyii
KEGG pathway gez00190
Organism: Georgenia wutianyii (Prokaryotes > Bacteria > Actinomycetota > Georgenia)
The steps and any description are KEGG's general ones. This genome's genes are matched to them by orthology.
Only part of this genome's gene assignments is listed here.
Class: Metabolism > Energy metabolism

## Reactions
* Succinate + Quinone => Fumarate + Hydroquinone. Quinone + Succinate <=> Hydroquinone + Fumarate (R02164, EC 1.3.5.1). Catalysed by succinate dehydrogenase flavoprotein subunit: FE251_00440, FE251_12575; succinate dehydrogenase iron-sulfur subunit: FE251_12580; succinate dehydrogenase cytochrome b subunit: FE251_12570.
* Ubiquinone + NADH + H+ => Ubiquinol + NAD+. Ubiquinone + NADH + H+ + 4 H+ <=> Ubiquinol + NAD+ + 4 H+ (R11945, EC 7.1.1.2). Catalysed by NADH-quinone oxidoreductase subunit A: FE251_13550; NADH-quinone oxidoreductase subunit B: FE251_13545; NADH-quinone oxidoreductase subunit C: FE251_13540; NADH-quinone oxidoreductase subunit D: FE251_13535; NADH-quinone oxidoreductase subunit E: nuoE (FE251_13530); NADH-quinone oxidoreductase subunit F: nuoF (FE251_13525); NADH-quinone oxidoreductase subunit G: FE251_13520; NADH-quinone oxidoreductase subunit H: nuoH (FE251_13515); NADH-quinone oxidoreductase subunit I: nuoI (FE251_13510); NADH-quinone oxidoreductase subunit J: FE251_13505; NADH-quinone oxidoreductase subunit K: nuoK (FE251_13500); NADH-quinone oxidoreductase subunit L: nuoL (FE251_13495); NADH-quinone oxidoreductase subunit M: FE251_13490; NADH-quinone oxidoreductase subunit N: nuoN (FE251_13485).

## Other genes on the map
* FE251_10855: cytochrome ubiquinol oxidase subunit I [K00425; EC 7.1.1.7]
* cydB (FE251_10860): cytochrome d ubiquinol oxidase subunit II [K00426; EC 7.1.1.7]
* FE251_14140: RNA degradosome polyphosphate kinase [K00937; EC 2.7.4.1]
* FE251_13965: inorganic diphosphatase [K01507; EC 3.6.1.1]
* atpB (FE251_12205): F-type H+-transporting ATPase subunit a [K02108]
* atpE (FE251_12200): F-type H+-transporting ATPase subunit c [K02110]
* FE251_12185: F0F1 ATP synthase subunit alpha [K02111; EC 7.1.2.2, 7.2.2.1]
* atpD (FE251_12175): F0F1 ATP synthase subunit beta [K02112; EC 7.1.2.2, 7.2.2.1]
* FE251_12190: F0F1 ATP synthase subunit delta [K02113]
* FE251_07930: protoheme IX farnesyltransferase [K02257; EC 2.5.1.141]
* FE251_10500: cytochrome oxidase assembly protein [K02259; EC 1.17.99.9]
* ctaD (FE251_08920): cytochrome c oxidase subunit I [K02274; EC 7.1.1.9]
* coxB (FE251_08925): cytochrome c oxidase subunit II [K02275; EC 7.1.1.9]
* FE251_08885: heme-copper oxidase subunit III [K02276; EC 7.1.1.9]
* FE251_02285: NAD(P)\/FAD-dependent oxidoreductase [K03885; EC 1.6.5.9]
* FE251_11440: FAD-dependent oxidoreductase [K03885; EC 1.6.5.9]
* FE251_08890: c-type cytochrome [K03889; EC 7.1.1.8]
* FE251_08895: Rieske (2Fe-2S) protein [K03890; EC 7.1.1.8]
* FE251_08900: cytochrome bc complex cytochrome b subunit [K03891; EC 7.1.1.8]
* ppk2 (FE251_07670): polyphosphate kinase 2 [K22468; EC 2.7.4.34]
* FE251_08915: cytochrome c oxidase subunit 4 [K27109; EC 7.1.1.9]

## Modules complete in this genome
* NADH:quinone oxidoreductase, prokaryotes (M00144)
* Cytochrome bc1 complex respiratory unit (M00151)
* Cytochrome c oxidase, prokaryotes (M00155)
* F-type ATPase, prokaryotes and chloroplasts (M00157)
